Progesterone-mediated oocyte maturation - Pseudonaja textilis (eastern brown snake)
KEGG pathway ptex04914
Organism: Pseudonaja textilis (eastern brown snake) (Eukaryotes > Animals > Reptiles > Squamata)
The steps and any description are KEGG's general ones. This genome's genes are matched to them by orthology.
Class: Organismal Systems > Endocrine system

## Interactions and regulation (reference wiring, genes placed by orthology)
* Key: -> activation, -| inhibition, => induced expression, =| repressed expression, --- binding, -+- dissociation, ..> indirect effect, -/- lost interaction, ... state change.
* SPDYA/SPDYC -> CDK1; CDK2
* Progesterone -> PGR
* PGR -> PIK3CB group (PIK3CB, PIK3CA, PIK3CD, PIK3R2, PIK3R3, PIK3R1); MAPK9 group (MAPK9, MAPK10, MAPK8, MAPK11, MAPK12, MAPK13, MAPK14, 113447763 [P38], 113447794 [P38])
* GNAI1/GNAI3/GNAI2 -| ADCY1 group (ADCY1, ADCY2, ADCY3, ADCY4, ADCY5, ADCY6, ADCY7, ADCY8, ADCY9)
* ADCY1 group is linked to PRKACA/PRKACB via 3',5'-Cyclic AMP
* AURKA -> CPEB4/CPEB1/CPEB3 (phosphorylation)
* HSP90AB1/HSP90AA1 -> MOS
* MOS -> MAP2K1 (phosphorylation)
* MAP2K1 -> MAPK3/MAPK1 (phosphorylation)
* MAPK3/MAPK1 -> RPS6KA1 group (RPS6KA1, RPS6KA6, RPS6KA2, RPS6KA3) (phosphorylation)
* RPS6KA1 group -| PKMYT1 (phosphorylation)
* PKMYT1 -| CDK1 (phosphorylation)
* PLK1 -> CDC25B/CDC25C/CDC25A (phosphorylation)
* CDC25B/CDC25C/CDC25A -> CDK1 (dephosphorylation)
* INS -> IGF1R
* IGF1R ..> PIK3CB group; KRAS/113443525 [KRAS]
* PIK3CB group is linked to AKT1/AKT3/AKT2 via Phosphatidylinositol-3,4,5-trisphosphate/1-Phosphatidyl-1D-myo-inositol 3,4-bisphosphate
* AKT1/AKT3/AKT2 -> PDE3B (phosphorylation)
* KRAS/113443525 [KRAS] -> BRAF/RAF1/ARAF
* IGF1 -> IGF1R
* CCNB1 --- CDK1
* MAD1L1/MAD2L1/MAD2L2 -| FZR1
* FZR1 ..> ANAPC1 group (ANAPC1, ANAPC2, CDC27, ANAPC5, CDC16, ANAPC7, CDC23, ANAPC10, ANAPC11, CDC26, ANAPC13, ANAPC15, ANAPC16, 113452754 [APC7])

## Genes
* PIK3CB (113436835): phosphatidylinositol 4,5-bisphosphate 3-kinase catalytic subunit beta isoform [K00922; EC 2.7.1.153]
* PIK3CA (113439753): phosphatidylinositol 4,5-bisphosphate 3-kinase catalytic subunit alpha isoform [K00922; EC 2.7.1.153]
* PIK3CD (113446168): phosphatidylinositol 4,5-bisphosphate 3-kinase catalytic subunit delta isoform [K00922; EC 2.7.1.153]
* CDK1 (113443046): cyclin-dependent kinase 1 [K02087; EC 2.7.11.22, 2.7.11.23]
* CDK2 (113443147): cyclin-dependent kinase 2 [K02206; EC 2.7.11.22]
* MAD2L1 (113434685): mitotic spindle assembly checkpoint protein MAD2A [K02537]
* CPEB4 (113433696): cytoplasmic polyadenylation element-binding protein [K02602]
* CPEB1 (113442235): cytoplasmic polyadenylation element-binding protein [K02602]
* CPEB3 (113442780): cytoplasmic polyadenylation element-binding protein [K02602]
* PIK3R2 (113434955): phosphatidylinositol 3-kinase regulatory subunit beta [K02649]
* PIK3R3 (113440623): phosphoinositide-3-kinase regulatory subunit alpha/beta/delta [K02649]
* PIK3R1 (113447320): phosphatidylinositol 3-kinase regulatory subunit alpha isoform X1 [K02649]
* ANAPC1 (113433370): anaphase-promoting complex subunit 1 isoform X1 [K03348]
* ANAPC2 (113443890): anaphase-promoting complex subunit 2 [K03349]
* CDC27 (113447401): cell division cycle protein 27 homolog isoform X1 [K03350]
* ANAPC5 (113448678): anaphase-promoting complex subunit 5 [K03352]
* CDC16 (113440837): cell division cycle protein 16 homolog [K03353]
* 113452754: anaphase-promoting complex subunit 7 [K03354]
* ANAPC7 (113452758): anaphase-promoting complex subunit 7 [K03354]
* CDC23 (113454767): cell division cycle protein 23 homolog [K03355]
* ANAPC10 (113434740): anaphase-promoting complex subunit 10 isoform X1 [K03357]
* ANAPC11 (113437069): anaphase-promoting complex subunit 11 [K03358]
* CDC26 (113443785): anaphase-promoting complex subunit CDC26 [K03359]
* FZR1 (113435251): cell division cycle 20-like protein 1, cofactor of APC complex [K03364]
* HSP90AB1 (113433172): heat shock protein HSP 90-beta [K04079]
* HSP90AA1 (113435012): heat shock protein HSP 90-alpha [K04079]
* PRKACA (113433613): cAMP-dependent protein kinase catalytic subunit alpha isoform X1 [K04345; EC 2.7.11.11]
* PRKACB (113436070): cAMP-dependent protein kinase catalytic subunit beta isoform X1 [K04345; EC 2.7.11.11]
* BRAF (113451893): serine/threonine-protein kinase B-raf [K04365; EC 2.7.11.1]
* RAF1 (113452732): RAF proto-oncogene serine/threonine-protein kinase isoform X1 [K04366; EC 2.7.11.1]
* MOS (113440029): proto-oncogene serine/threonine-protein kinase mos [K04367; EC 2.7.11.1]
* MAP2K1 (113442026): dual specificity mitogen-activated protein kinase kinase 1 [K04368; EC 2.7.12.2]
* MAPK3 (113443485): mitogen-activated protein kinase 1-like [K04371; EC 2.7.11.24]
* MAPK1 (113446490): mitogen-activated protein kinase 1 [K04371; EC 2.7.11.24]
* RPS6KA1 (113437513): ribosomal protein S6 kinase alpha-1 isoform X1 [K04373; EC 2.7.11.1]
* RPS6KA6 (113437847): ribosomal protein S6 kinase alpha-6 [K04373; EC 2.7.11.1]
* RPS6KA2 (113439301): ribosomal protein S6 kinase alpha-2 [K04373; EC 2.7.11.1]
* RPS6KA3 (113445233): ribosomal protein S6 kinase alpha-3 isoform X1 [K04373; EC 2.7.11.1]
* MAPK9 (113433784): mitogen-activated protein kinase 9 isoform X1 [K04440; EC 2.7.11.24]
* MAPK10 (113434600): mitogen-activated protein kinase 10 isoform X1 [K04440; EC 2.7.11.24]
* MAPK8 (113449402): mitogen-activated protein kinase 8 isoform X1 [K04440; EC 2.7.11.24]
* MAPK11 (113445070): mitogen-activated protein kinase 11 [K04441; EC 2.7.11.24]
* MAPK12 (113445079): mitogen-activated protein kinase 12 isoform X1 [K04441; EC 2.7.11.24]
* MAPK13 (113446951): p38 MAP kinase [K04441; EC 2.7.11.24]
* MAPK14 (113446987): p38 MAP kinase [K04441; EC 2.7.11.24]
* 113447763: p38 MAP kinase [K04441; EC 2.7.11.24]
* 113447794: p38 MAP kinase [K04441; EC 2.7.11.24]
* AKT1 (113435046): RAC-alpha serine/threonine-protein kinase [K04456; EC 2.7.11.1]
* AKT3 (113439387): RAC-gamma serine/threonine-protein kinase isoform X1 [K04456; EC 2.7.11.1]
* AKT2 (113450329): RAC-beta serine/threonine-protein kinase isoform X1 [K04456; EC 2.7.11.1]
* INS (113440221): insulin [K04526]
* GNAI1 (113436626): guanine nucleotide-binding protein G(i) subunit alpha [K04630]
* GNAI3 (113440525): guanine nucleotide-binding protein G(i) subunit alpha [K04630]
* GNAI2 (113454234): guanine nucleotide-binding protein G(i) subunit alpha [K04630]
* IGF1R (113442022): insulin-like growth factor 1 receptor [K05087; EC 2.7.10.1]
* IGF1 (113455259): insulin-like growth factor I isoform X1 [K05459]
* CDC25B (113451716): M-phase inducer phosphatase 2-like [K05866; EC 3.1.3.48]
* CDC25C (113449923): M-phase inducer phosphatase 3 [K05867; EC 3.1.3.48]
* CCNB1 (113445318): G2\/mitotic-specific cyclin-B1 [K05868]
* CCNA2 (113434695): cyclin-A2 [K06627]
* CCNA1 (113441678): cyclin-A1 [K06627]
* PLK1 (113438585): serine\/threonine-protein kinase PLK1 [K06631; EC 2.7.11.21]
* PKMYT1 (113443610): membrane-associated tyrosine- and threonine-specific cdc2-inhibitory kinase [K06633; EC 2.7.11.1]
* CDC25A (113451206): M-phase inducer phosphatase 1 [K06645; EC 3.1.3.48]
* MAD1L1 (113438819): mitotic spindle assembly checkpoint protein MAD1 isoform X1 [K06679]
* KRAS (113441228): GTPase KRas isoform X1 [K07827]
* 113443525: GTPase KRas [K07827]
* ADCY1 (113437370): adenylate cyclase type 1 [K08041; EC 4.6.1.1]
* ADCY2 (113436537): adenylate cyclase type 2 [K08042; EC 4.6.1.1]
* ADCY3 (113446325): adenylate cyclase type 3 isoform X1 [K08043; EC 4.6.1.1]
* ADCY4 (113450840): adenylate cyclase type 4 [K08044; EC 4.6.1.1]
* ADCY5 (113441153): adenylate cyclase type 5 [K08045; EC 4.6.1.1]
* ADCY6 (113445503): adenylate cyclase type 6 isoform X1 [K08046; EC 4.6.1.1]
* ADCY7 (113444984): adenylate cyclase type 7 [K08047; EC 4.6.1.1]
* ADCY8 (113438325): adenylate cyclase type 8 isoform X1 [K08048; EC 4.6.1.1]
* ADCY9 (113438988): adenylate cyclase type 9 [K08049; EC 4.6.1.1]
* PGR (113440484): progesterone receptor [K08556]
* SPDYA (113433072): speedy [K08694]
* SPDYC (113446718): speedy [K08694]
* STK10 (113433683): serine/threonine kinase 10 [K08837; EC 2.7.11.1]
* ARAF (113443282): serine/threonine-protein kinase A-Raf isoform X1 [K08845; EC 2.7.11.1]
* KIF22 (113443532): kinesin family member 22 [K10403]
* AURKA (113434344): aurora kinase A [K11481; EC 2.7.11.1]
* ANAPC13 (113436788): anaphase-promoting complex subunit 13 [K12456]
* PDE3B (113440237): cGMP-inhibited 3',5'-cyclic phosphodiesterase B isoform X1 [K13296; EC 3.1.4.17]
* MAD2L2 (113450069): mitotic spindle assembly checkpoint protein MAD2B [K13728]
* CCNB3 (113446806): G2\/mitotic-specific cyclin-B3 [K21771]
* ANAPC15 (113451115): anaphase-promoting complex subunit 15 isoform X1 [K25228]
* ANAPC16 (113444637): anaphase-promoting complex subunit 16 isoform X1 [K25229]
